# RNA biosynthesis > transcriptional regulation > AP2/ERF  transcription factor superfamily > transcription factor (APD1)

Organism: Sorghum bicolor
Source: MapMan bin assignment (PLAZA 5.0)

Genes assigned to this bin (1):
- LOC110434874 (ethylene-responsive transcription factor-like protein At4g13040)

Identifier: 15.5.7.4
Parent bin: RNA biosynthesis > transcriptional regulation > AP2/ERF  transcription factor superfamily
